# ATP-dependent chromatin remodeling - Drosophila simulans
KEGG pathway dsi03082
Organism: Drosophila simulans (Eukaryotes > Animals > Insects > Diptera)
Genes are placed on KEGG's reference pathway by orthology. The organism may not use every step.
Class: Genetic Information Processing > Chromosome

[Genes]
- Dsim_GD10131 (Dsimw501_GD10131): uncharacterized protein [K11343]
- Dsim_GD10342 (Dsimw501_GD10342): uncharacterized protein [K05692]
- Dsim_GD10365 (Dsimw501_GD10365): uncharacterized protein, isoform C [K08874]
- Dsim_GD10370 (Dsimw501_GD10370): uncharacterized protein [K11666]
- Dsim_GD10411 (Dsimw501_GD10411): uncharacterized protein [K11765]
- Dsim_GD10763 (Dsimw501_GD10763): uncharacterized protein [K11669]
- Dsim_GD10801 (Dsimw501_GD10801): uncharacterized protein [K11322]
- Dsim_GD10909 (Dsimw501_GD10909): uncharacterized protein, isoform B [K11654; EC 5.6.2.-]
- Dsim_GD11531 (Dsimw501_GD11531): uncharacterized protein [K11324]
- Dsim_GD11548 (Dsimw501_GD11548): uncharacterized protein [K05692]
- Dsim_GD11588 (Dsimw501_GD11588): uncharacterized protein [K11661; EC 5.6.2.-]
- Dsim_GD12243 (Dsimw501_GD12243): uncharacterized protein [K11643; EC 5.6.2.-]
- Dsim_GD12525 (Dsimw501_GD12525): uncharacterized protein [K11647; EC 5.6.2.-]
- Dsim_GD12919 (Dsimw501_GD12919): uncharacterized protein [K05610; EC 3.4.19.12]
- Dsim_GD12921 (Dsimw501_GD12921): uncharacterized protein [K09201]
- Dsim_GD13183 (Dsimw501_GD13183): uncharacterized protein [K11344]
- Dsim_GD13529 (Dsimw501_GD13529): uncharacterized protein [K11728]
- Dsim_GD13805 (Dsimw501_GD13805): uncharacterized protein [K11674]
- Dsim_Rpd3 (Dsimw501_GD13856): Rpd3 [K06067; EC 3.5.1.98]
- Dsim_GD14256 (Dsimw501_GD14256): uncharacterized protein, isoform C [K23194]
- Dsim_GD14791 (Dsimw501_GD14791): uncharacterized protein [K11338; EC 5.6.2.3]
- Dsim_Chd3 (Dsimw501_GD14801): Chd3 [K11643; EC 5.6.2.-]
- Dsim_GD15659 (Dsimw501_GD15659): uncharacterized protein, isoform B [K11673]
- Dsim_GD15782 (Dsimw501_GD15782): uncharacterized protein [K11662]
- Dsim_GD15903 (Dsimw501_GD15903): uncharacterized protein [K11650]
- Dsim_GD15942 (Dsimw501_GD15942): uncharacterized protein [K05610; EC 3.4.19.12]
- Dsim_GD15946 (Dsimw501_GD15946): uncharacterized protein [K11656]
- Dsim_EG:EG0007.7 (Dsimw501_GD16311): EG:EG0007.7 [K11304; EC 2.3.1.48]
- Dsim_GD16764 (Dsimw501_GD16764): uncharacterized protein, isoform A [K05692]
- Dsim_GD16931 (Dsimw501_GD16931): uncharacterized protein [K11651]
- Dsim_GD17007 (Dsimw501_GD17007): uncharacterized protein [K26454]
- Dsim_GD18270 (Dsimw501_GD18270): uncharacterized protein [K11757]
- Dsim_GD18584 (Dsimw501_GD18584): uncharacterized protein [K11671]
- Dsim_GD18624 (Dsimw501_GD18624): uncharacterized protein, isoform C [K11590]
- Dsim_GD18681 (Dsimw501_GD18681): uncharacterized protein [K04499; EC 5.6.2.4]
- Dsim_GD18909 (Dsimw501_GD18909): uncharacterized protein [K05692]
- Dsim_GD18995 (Dsimw501_GD18995): uncharacterized protein, isoform B [K10752]
- Dsim_GD19207 (Dsimw501_GD19207): uncharacterized protein [K11672]
- Dsim_GD19594 (Dsimw501_GD19594): uncharacterized protein [K11660]
- Dsim_GD19788 (Dsimw501_GD19788): uncharacterized protein [K11648]
- Dsim_GD20113 (Dsimw501_GD20113): uncharacterized protein [K11665; EC 5.6.2.-]
- Dsim_GD20218 (Dsimw501_GD20218): uncharacterized protein [K11653]
- Dsim_GD20313 (Dsimw501_GD20313): uncharacterized protein, isoform C [K11649]
- Dsim_GD20365 (Dsimw501_GD20365): uncharacterized protein [K11339]
- Dsim_GD21310 (Dsimw501_GD21310): uncharacterized protein [K11251]
- Dsim_GD21428 (Dsimw501_GD21428): uncharacterized protein [K11321]
- Dsim_GD21605 (Dsimw501_GD21605): uncharacterized protein [K11655]
- Dsim_GD22526 (Dsimw501_GD22526): uncharacterized protein [K11341]
- Dsim_GD22667 (Dsimw501_GD22667): uncharacterized protein [K11663]
- Dsim_GD23488 (Dsimw501_GD23488): uncharacterized protein, isoform A [K11723]
- Dsim_GD23542 (Dsimw501_GD23542): uncharacterized protein [K02326; EC 2.7.7.7]
- Dsim_GD23743 (Dsimw501_GD23743): uncharacterized protein [K11664]
- Dsim_GD23773 (Dsimw501_GD23773): uncharacterized protein, isoform A [K23406]
- Dsim_GD24311 (Dsimw501_GD24311): uncharacterized protein [K11657]
- Dsim_GD24322 (Dsimw501_GD24322): uncharacterized protein [K11251]
- Dsim_pho (Dsimw501_GD24358): pho, isoform E [K09201]
- Dsim_GD24469 (Dsimw501_GD24469): uncharacterized protein [K11251]
- Dsim_GD24472 (Dsimw501_GD24472): uncharacterized protein [K11319]
- Dsim_GD24565 (Dsimw501_GD24565): uncharacterized protein [K11667]
- Dsim_GD24606 (Dsimw501_GD24606): uncharacterized protein [K11341]
- Dsim_BCL7-like (Dsimw501_GD24692): BCL7-like [K25605]
- Dsim_GD24942 (Dsimw501_GD24942): uncharacterized protein [K11726; EC 3.6.1.1]
- Dsim_GD25481 (Dsimw501_GD25481): uncharacterized protein [K11652]
- Dsim_GD25895 (Dsimw501_GD25895): uncharacterized protein [K26167]
- Dsim_GD27618 (Dsimw501_GD27618): uncharacterized protein, isoform A [K13196]
- Dsim_GD28239 (Dsimw501_GD28239): uncharacterized protein [K08874]
- Dsim_GD28246 (Dsimw501_GD28246): uncharacterized protein [K11251]
- Dsim_GD29224 (Dsimw501_GD29224): uncharacterized protein [K11251]
- Dsim_GD29305 (Dsimw501_GD29305): uncharacterized protein [K11251]
